Organism: Amycolatopsis balhimycina DSM 5908. Proteins placed by automatic annotation (unreviewed entries).

Sub-pathway: UDP-alpha-D-glucuronate from UDP-alpha-D-glucose
Step 1 of 1: UDP-glucose 6-dehydrogenase (EC 1.1.1.22). Genes: DMA12_32035 (A0A428W6R5), DMA12_05710 (A0A428WZY8), DMA12_02290 (A0A428X4D8)
  UDP-alpha-D-glucose + 2 NAD(+) + H2O = UDP-alpha-D-glucuronate + 2 NADH + 3 H(+) [RHEA:23596]

Pathway: UDP-alpha-D-glucuronate biosynthesis (nucleotide-sugar biosynthesis) in Amycolatopsis balhimycina DSM 5908.
